L-phenylalanine degradation III

Organism: Zea mays CML52
Source: MaizeGDB_E2P2_CML52 E2P2 pathway table (computationally predicted pathway/genome database)

Identifier: PWY-5079
Synonyms: Ehrlich pathway
Pathway class: L-phenylalanine Degradation
Evidence in the reference record: computational

Summary (from the reference record of this pathway):
Summary from MetaCyc: While Saccharomyces cerevisiae can utilize only a limited range of carbon sources [PMID 1478472] it can obtain its nitrogen from many different sources, including most amino acids. The most common mechanism for retrieving the nitrogen from amino acids is transamination, using 2-oxoglutarate or other 2-oxo acids as amino acceptors. This process leaves the carbon skeleton of the amino acid intact, in the form of a 2-oxo acid. In a few cases the resulting 2-oxo acid can be directly fed into central metabolism (such as the case of L-alanine and its derived 2-keto acid, pyruvate). In most cases, though, the 2-oxo acids resulting from transamination are not intermediates of central metabolism, and are excreted from the cells after some transformation. An important and common pathway for catabolism of amino acids by yeast is the Ehrlich pathway. In this pathway, following transamination of an amino acid into the corresponding 2-oxo acid, the 2-oxo acid is decarboxylated to an aldehyde. Depending on the redox status of the cells [PMID 12902239], the aldehydes can then be either reduced (by alcohol dehydrogenases) to alcohols, which are called collectively "fusel alcohols", or oxidized by aldehyde dehydrogenases to organic acids (“fusel acids”) [PMID 15933030]. Aromatic amino acids, such as L-phenylalanine, can be used as a nitrogen source, but not as a carbon source. Following the transamination of L-phenylalanine to 2-oxo-3-phenylpropanoate, the 2-oxo acid is converted to phenylacetaldehyde and eventually 2-phenylethanol, which is excreted from the cell [PMID 12902239]. The first step is performed by either of two aromatic amino acid transaminases. aromatic amino acid aminotransferase II is the main catabolic enzyme, and accepts 2-oxo-3-phenylpropanoate, pyruvate or 4-hydroxyphenylpyruvate, but not 2-oxoglutarate, as the amino acceptor [PMID 6763508, 9491082]. However, a reaction utilizing 2-oxoglutarate as the amino acceptor has also been demonstrated, and is likely catalyzed by aromatic amino acid aminotransferase I [PMID 6763508, 9491082, 9491083]. Once transaminated, the 2-oxo acid is decarboxylated by either of four decarboxylases, although recent results suggest that the main decarboxylase performing this reaction in vivo is the CPLX-7007 encoded by the gene G-9197, whose expression increased 30-fold when L-phenylalanine replaced ammonia as the culture's nitrogen source [PMID 15933030]. The last step of this pathway can be performed by any of the yeast alcohol dehydrogenases [PMID 12499363].

Steps:
1. L-phenylalanine + pyruvate <=> 3-phenyl-2-oxopropanoate + L-alanine (EC 2.6.1.58; 2.6.1.58-RXN)
   no enzyme is linked to this step in the database
2. L-phenylalanine + 2-oxoglutarate <=> 3-phenyl-2-oxopropanoate + L-glutamate (EC 2.6.1.1, 2.6.1.57, 2.6.1.27; RXN-10814)
   enzyme: aspartate transaminase, encoded by Zm00019ab138450, Zm00019ab143790, Zm00019ab228760, Zm00019ab247550, Zm00019ab331290, Zm00019ab336210
3. 3-phenyl-2-oxopropanoate + H+ => phenylacetaldehyde + CO2 (EC 4.1.1.43; PHENYLPYRUVATE-DECARBOXYLASE-RXN)
   no enzyme is linked to this step in the database
   follows step 1
4. H+ + phenylacetaldehyde + NADH <=> 2-phenylethanol + NAD+ (EC 1.1.1.1; RXN-7700)
   enzyme: alcohol dehydrogenase, encoded by Zm00019ab007430, Zm00019ab007440, Zm00019ab026530, Zm00019ab026540, Zm00019ab055010, Zm00019ab159020, Zm00019ab175410, Zm00019ab248340

Genes (14): Zm00019ab138450, Zm00019ab143790, Zm00019ab228760, Zm00019ab247550, Zm00019ab331290, Zm00019ab336210, Zm00019ab007430, Zm00019ab007440, Zm00019ab026530, Zm00019ab026540, Zm00019ab055010, Zm00019ab159020, Zm00019ab175410, Zm00019ab248340
